Path2Models BMID000000141562: Cysteine and methionine metabolism
Organism: Burkholderia sp. (strain CCGE1003)
37 reactions and 43 genes.
The model assigns no subsystems; reactions are grouped by the KEGG pathway of their KEGG reaction, so a group may be only a fragment of its pathway. Arrows are two-way because the pipeline did not curate directions.

- ATP + L-aspartate(1-) <=> 4-phosphonato-L-aspartic acid(2-) + ADP in the intracellular. ATP:L-aspartate 4-phosphotransferase (EC 2.7.2.4), encoded by BC1003_1239 or MetaCyc_GBXV_5510_MONOMER or MetaCyc_GBXV_1250_MONOMER.
- H(+) + 4-phosphonato-L-aspartic acid(2-) + NADPH <=> L-aspartate 4-semialdehyde + NADP(+) + phosphate in the intracellular. L-Aspartate-4-semialdehyde:NADP+ oxidoreductase (phosphorylating) (EC 1.2.1.11), encoded by BC1003_4593 or MetaCyc_GBXV_4668_MONOMER.
- H(+) + NADH(2-) + L-aspartate 4-semialdehyde <=> L-homoserine zwitterion + NAD(+) in the intracellular. L-Homoserine:NAD+ oxidoreductase (EC 1.1.1.3), encoded by BC1003_1520.
- H(+) + L-aspartate 4-semialdehyde + NADPH <=> L-homoserine zwitterion + NADP(+) in the intracellular. L-homoserine:NADP+ oxidoreductase (EC 1.1.1.3), encoded by BC1003_1520 or MetaCyc_GBXV_1541_MONOMER.
- CoA + O-acetyl-L-homoserine zwitterion <=> acetyl-CoA(4-) + L-homoserine zwitterion in the intracellular. Acetyl-CoA:L-homoserine O-acetyltransferase (EC 2.3.1.31), encoded by BC1003_0097 or MetaCyc_GBXV_99_MONOMER.
- CoA + O-acetyl-L-serine zwitterion <=> acetyl-CoA(4-) + L-serine in the intracellular. acetyl-CoA:L-serine O-acetyltransferase (EC 2.3.1.30), encoded by BC1003_1230 or BC1003_5066 or MetaCyc_GBXV_1241_MONOMER or MetaCyc_GBXV_5141_MONOMER.
- 2-aminoacrylic acid + H2O <=> L-serine in the intracellular. L-Serine hydro-lyase (EC 4.3.1.17), encoded by BC1003_3428 or BC1003_5863.
- H2O + L-cystathionine dizwitterion <=> homocysteine zwitterion + L-serine in the intracellular. L-serine hydro-lyase (adding homocysteine; L-cystathionine-forming) (EC 4.2.1.22), encoded by MetaCyc_GBXV_2635_MONOMER.
- L-methionine zwitterion + (6S)-5,6,7,8-tetrahydrofolate <=> homocysteine zwitterion + 5-methyltetrahydrofolate(2-) in the intracellular. 5-Methyltetrahydrofolate:L-homocysteine S-methyltransferase (EC 2.1.1.13, 2.1.1.14), encoded by BC1003_0215 or BC1003_0216 or MetaCyc_GBXV_218_MONOMER.
- H2O + L-cystathionine dizwitterion <=> homocysteine zwitterion + NH4(+) + pyruvate in the intracellular. L-cystathionine L-homocysteine-lyase (deaminating; pyruvate-forming) (EC 4.4.1.8), encoded by BC1003_1564 or MetaCyc_GBXV_1586_MONOMER.
- S-adenosyl-L-homocysteine + H2O <=> homocysteine zwitterion + adenosine in the intracellular. S-Adenosyl-L-homocysteine hydrolase (EC 3.3.1.1), encoded by BC1003_3318 or MetaCyc_GBXV_3386_MONOMER.
- O-acetyl-L-homoserine zwitterion + hydrogen sulfide <=> homocysteine zwitterion + acetate in the intracellular. O-acetyl-L-homoserine:hydrogen sulfide S-(3-amino-3-carboxypropyl)transferase (EC 2.5.1.49, 4.2.99.10, 4.2.99.8), encoded by BC1003_2396 or BC1003_4983 or MetaCyc_GBXV_218_MONOMER or MetaCyc_GBXV_2431_MONOMER.
- acetate + L-cysteine zwitterion <=> O-acetyl-L-serine zwitterion + hydrogen sulfide in the intracellular. O3-acetyl-L-serine:hydrogen-sulfide 2-amino-2-carboxyethyltransferase (EC 2.5.1.47, 2.5.1.49, 2.5.1.65, 4.2.99.8), encoded by BC1003_2592 or MetaCyc_GBXV_2431_MONOMER or MetaCyc_GBXV_2635_MONOMER.
- H(+) + S-sulfo-L-cysteine + acetate <=> trioxidosulfanidosulfate(1-) + O-acetyl-L-serine zwitterion in the intracellular. O3-Acetyl-L-serine acetate-lyase (adding hydrogen sulfide) (EC 2.5.1.47, 2.5.1.48), encoded by BC1003_2592 or MetaCyc_GBXV_2431_MONOMER or MetaCyc_GBXV_2635_MONOMER.
- pyruvate + trioxidosulfanidosulfate(1-) <=> 3-mercaptopyruvate + HSO(3)(-) in the intracellular. 3-Mercaptopyruvate:cyanide sulfurtransferase (EC 2.8.1.2), encoded by BC1003_4544.
- H(+) + thioredoxin + trioxidosulfanidosulfate(1-) + O-acetyl-L-homoserine zwitterion <=> homocysteine zwitterion + thioredoxin disulfide + acetate + HSO(3)(-) in the intracellular. O-acetyl-L-homoserine acetate-lyase (L-homocysteine forming) (EC 2.5.1.49), encoded by BC1003_2396 or BC1003_4983.
- H(+) + S-adenosyl-L-homocysteine + L-methionine zwitterion <=> homocysteine zwitterion + S-adenosyl-L-methionine in the intracellular. S-Adenosyl-L-methionine:L-homocysteine S-methyltransferase (EC 2.1.1.-, 2.1.1.10), encoded by BC1003_0215 or BC1003_0216 or MetaCyc_GBXV_219_MONOMER.
- H2O + ATP + L-methionine zwitterion <=> diphosphate(3-) + S-adenosyl-L-methionine + phosphate in the intracellular. ATP:L-methionine S-adenosyltransferase (EC 2.5.1.6), encoded by BC1003_0115 or MetaCyc_GBXV_117_MONOMER.
- H(+) + a DNA 5-methylcytosine + S-adenosyl-L-homocysteine <=> DNA-Cytosines + S-adenosyl-L-methionine in the intracellular. S-Adenosyl-L-methionine:DNA (cytosine-5-)-methyltransferase (EC 2.1.1.37), encoded by BC1003_0968 or MetaCyc_GBXV_975_MONOMER.
- H(+) + S-adenosyl-L-methionine <=> CO(2) + S-adenosylmethioninaminium in the intracellular. S-adenosyl-L-methionine carboxy-lyase [(5-deoxy-5-adenosyl)(3-aminopropyl)methylsulfonium-forming] (EC 4.1.1.50), no gene assigned.
- H(+) + spermidine(3+) + 5'-S-methyl-5'-thioadenosine <=> putrescine + S-adenosylmethioninaminium in the intracellular. S-adenosylmethioninamine:putrescine 3-aminopropyltransferase (EC 2.5.1.16), encoded by BC1003_2969.
- H(+) + 5'-S-methyl-5'-thioadenosine + spermine(4+) <=> spermidine(3+) + S-adenosylmethioninaminium in the intracellular. S-adenosylmethioninamine:spermidine 3-aminopropyltransferase (EC 2.5.1.16, 2.5.1.22), encoded by BC1003_2969 or MetaCyc_GBXV_3021_MONOMER.
- homocysteine zwitterion + betaine <=> N,N-dimethylglycine zwitterion + L-methionine zwitterion in the intracellular. Trimethylaminoacetate:L-homosysteine S-methyltransferase (EC 2.1.1.5), encoded by BC1003_0215 or BC1003_0216.
- 4-methylthio-2-oxobutanoate + L-glutamate <=> 2-oxoglutarate + L-methionine zwitterion in the intracellular. R07396 (EC 2.6.1.2, 2.6.1.42, 2.6.1.5, 2.6.1.57, 2.6.1.6, 2.6.1.73), encoded by BC1003_2271 or BC1003_3749.
- 2-oxoglutarate + L-cysteate(1-) <=> 3-sulfonatopyruvate(2-) + L-glutamate in the intracellular. L-cysteate:2-oxoglutarate aminotransferase (EC 2.6.1.1), encoded by MetaCyc_GBXV_3818_MONOMER.
- H2O + dioxygen + L-methionine zwitterion <=> NH4(+) + hydrogen peroxide + 4-methylthio-2-oxobutanoate in the intracellular. L-Methionine:oxygen oxidoreductase (deaminating) (EC 1.4.3.2), encoded by BC1003_2271 or BC1003_3749.
- H2O + L-cystine zwitterion <=> NH4(+) + pyruvate + 3-disulfanyl-L-alanine zwitterion in the intracellular. L-Cystine L-Cysteine-lyase (deaminating) (EC 4.4.1.1, 4.4.1.8), encoded by BC1003_1564.
- H2O + L-cysteine zwitterion <=> H(+) + NH4(+) + pyruvate + hydrogen sulfide in the intracellular. L-Cysteine hydrogen-sulfide-lyase (deaminating; pyruvate-forming) (EC 4.1.99.1, 4.4.1.1, 4.4.1.8), encoded by BC1003_1564.
- H2O + L-cystathionine dizwitterion <=> NH4(+) + 2-oxobutanoate + L-cysteine zwitterion in the intracellular. L-cystathionine cysteine-lyase (deaminating; 2-oxobutanoate-forming) (EC 4.4.1.1), encoded by MetaCyc_GBXV_2635_MONOMER.
- H(+) + 3-sulfino-L-alanine <=> dioxygen + L-cysteine zwitterion in the intracellular. L-Cysteine:oxygen oxidoreductase (EC 1.13.11.20), encoded by MetaCyc_GBXV_2046_MONOMER or MetaCyc_GBXV_2195_MONOMER.
- H(+) + succinate(2-) + L-cystathionine dizwitterion <=> L-cysteine zwitterion + O-succinyl-L-homoserinate(1-) in the intracellular. O-Succinyl-L-homoserine succinate-lyase (adding cysteine) (EC 2.5.1.48, 4.2.99.9), encoded by MetaCyc_GBXV_1586_MONOMER.
- homocysteine zwitterion + 5-methyltetrahydropteroyltri-L-glutamate(4-) <=> tetrahydropteroyltri-L-glutamate(4-) + L-methionine zwitterion in the intracellular. 5-Methyltetrahydropteroyltri-L-glutamate:L-homocysteine S-methyltransferase (EC 2.1.1.14), encoded by BC1003_0215 or BC1003_0216 or MetaCyc_GBXV_218_MONOMER.
- homocysteine zwitterion + (S)-4,5-dihydroxypentane-2,3-dione <=> S-(5-deoxy-D-ribos-5-yl)-L-homocysteine zwitterion in the intracellular. S-(5-deoxy-D-ribos-5-yl)-L-homocysteine homocysteine-lyase [(4S)-4,5-dihydroxypentan-2,3-dione-forming] (EC 4.4.1.21), no gene assigned.
- adenine + S-(5-deoxy-D-ribos-5-yl)-L-homocysteine zwitterion <=> S-adenosyl-L-homocysteine + H2O in the intracellular. S-Adenosyl-L-homocysteine homocysteinylribohydrolase (EC 3.2.2.9), encoded by BC1003_2413 or MetaCyc_GBXV_2448_MONOMER.
- adenine + 5-S-methyl-5-thio-alpha-D-ribofuranose <=> 5'-S-methyl-5'-thioadenosine + H2O in the intracellular. Methylthioadenosine methylthioribohydrolase (EC 3.2.2.16, 3.2.2.9), encoded by BC1003_2413 or MetaCyc_GBXV_2448_MONOMER.
- H(+) + 3-sulfino-L-alanine <=> L-alanine zwitterion + sulfur dioxide in the intracellular. 3-Sulfino-L-alanine 4-carboxy-lyase (EC 4.1.1.12), encoded by BC1003_0509.
- S-methyl-5-thio-alpha-D-ribose 1-phosphate(2-) <=> S-methyl-5-thio-D-ribulose 1-phosphate(2-) in the intracellular. 5-Methylthio-5-deoxy-D-ribose-1-phosphate ketol-isomerase (EC 5.3.1.23), no gene assigned.